Organism: Burkholderia diffusa. Proteins placed by automatic annotation (unreviewed entries).

Sub-pathway: phosphatidylethanolamine from CDP-diacylglycerol
Step 2 of 2: phosphatidylserine decarboxylase (EC 4.1.1.65). Genes: psd (BDI24065_03483, A0A1B4BTT2)
  a 1,2-diacyl-sn-glycero-3-phospho-L-serine + H(+) = a 1,2-diacyl-sn-glycero-3-phosphoethanolamine + CO2 [RHEA:20828]

Pathway: phosphatidylethanolamine biosynthesis (phospholipid metabolism) in Burkholderia diffusa.
